L-leucine biosynthesis in Gemmata obscuriglobus

Class: Amino-acid biosynthesis. Proteins placed by automatic annotation (unreviewed entries).

Sub-pathway: L-leucine from 3-methyl-2-oxobutanoate
Step 1 of 4: 2-isopropylmalate synthase (EC 2.3.3.13). Genes: leuA (C1280_22905, A0A2Z3H5G5)
  3-methyl-2-oxobutanoate + acetyl-CoA + H2O = (2S)-2-isopropylmalate + CoA + H(+) [RHEA:21524]
Step 4 of 4: branched-chain-amino-acid transaminase (EC 2.6.1.42). Genes: ilvE (C1280_32445, A0A2Z3H8N1)
  L-leucine + 2-oxoglutarate = 4-methyl-2-oxopentanoate + L-glutamate [RHEA:18321]
  L-isoleucine + 2-oxoglutarate = (S)-3-methyl-2-oxopentanoate + L-glutamate [RHEA:24801]
  L-valine + 2-oxoglutarate = 3-methyl-2-oxobutanoate + L-glutamate [RHEA:24813]
